Purine metabolism - Marinobacter shengliensis
KEGG pathway mshe00230
Organism: Marinobacter shengliensis (Prokaryotes > Bacteria > other Gammaproteobacteria > Marinobacter)
Projected from a reference pathway through KEGG orthologs, so not all of it need apply to this organism.
Class: Metabolism > Nucleotide metabolism

De novo purine biosynthesis, PRPP + glutamine => IMP (module M00048, complete in this genome):
1) 5-Phospho-alpha-D-ribose 1-diphosphate + L-Glutamine => 5-Phosphoribosylamine. 5-Phosphoribosylamine + Diphosphate + L-Glutamate <=> L-Glutamine + 5-Phospho-alpha-D-ribose 1-diphosphate + H2O (R01072, EC 2.4.2.14). Catalysed by amidophosphoribosyltransferase: purF (MAALD49_19110).
2) 5-Phosphoribosylamine => 5'-Phosphoribosylglycinamide. ATP + 5-Phosphoribosylamine + Glycine <=> ADP + Orthophosphate + 5'-Phosphoribosylglycinamide (R04144, EC 6.3.4.13). Catalysed by phosphoribosylamine---glycine ligase: purD (MAALD49_34270).
3) 5'-Phosphoribosylglycinamide => 5'-Phosphoribosyl-N-formylglycinamide. 10-Formyltetrahydrofolate + 5'-Phosphoribosylglycinamide <=> Tetrahydrofolate + 5'-Phosphoribosyl-N-formylglycinamide (R04325, EC 2.1.2.2). Catalysed by phosphoribosylglycinamide formyltransferase 1: purN (MAALD49_23790). Alternatively: Formate + ATP + 5'-Phosphoribosylglycinamide <=> ADP + Orthophosphate + 5'-Phosphoribosyl-N-formylglycinamide (R06974, EC 6.3.1.21). Catalysed by phosphoribosylglycinamide formyltransferase 2: purT (MAALD49_24310).
4) 5'-Phosphoribosyl-N-formylglycinamide => 2-(Formamido)-N1-(5'-phosphoribosyl)acetamidine. ATP + 5'-Phosphoribosyl-N-formylglycinamide + L-Glutamine + H2O <=> ADP + Orthophosphate + 2-(Formamido)-N1-(5'-phosphoribosyl)acetamidine + L-Glutamate (R04463, EC 6.3.5.3). Catalysed by phosphoribosylformylglycinamidine synthase: purL (MAALD49_24370).
5) 2-(Formamido)-N1-(5'-phosphoribosyl)acetamidine => Aminoimidazole ribotide. ATP + 2-(Formamido)-N1-(5'-phosphoribosyl)acetamidine <=> ADP + Orthophosphate + Aminoimidazole ribotide (R04208, EC 6.3.3.1). Catalysed by phosphoribosylformylglycinamidine cyclo-ligase: purM (MAALD49_23780).
6) Aminoimidazole ribotide => 5-Carboxyamino-1-(5-phospho-D-ribosyl)imidazole. ATP + Aminoimidazole ribotide + HCO3- <=> ADP + Orthophosphate + 5-Carboxyamino-1-(5-phospho-D-ribosyl)imidazole (R07404, EC 6.3.4.18). Catalysed by 5-(carboxyamino)imidazole ribonucleotide synthase: purK (MAALD49_14010).
7) 5-Carboxyamino-1-(5-phospho-D-ribosyl)imidazole <=> 1-(5-Phospho-D-ribosyl)-5-amino-4-imidazolecarboxylate (R07405, EC 5.4.99.18). Catalysed by 5-(carboxyamino)imidazole ribonucleotide mutase: purE (MAALD49_14020).
8) 1-(5-Phospho-D-ribosyl)-5-amino-4-imidazolecarboxylate <=> 1-(5'-Phosphoribosyl)-5-amino-4-(N-succinocarboxamide)-imidazole. ATP + 1-(5-Phospho-D-ribosyl)-5-amino-4-imidazolecarboxylate + L-Aspartate <=> ADP + Orthophosphate + 1-(5'-Phosphoribosyl)-5-amino-4-(N-succinocarboxamide)-imidazole (R04591, EC 6.3.2.6). Catalysed by phosphoribosylaminoimidazole-succinocarboxamide synthase: purC (MAALD49_17820).
9) 1-(5'-Phosphoribosyl)-5-amino-4-(N-succinocarboxamide)-imidazole <=> 1-(5'-Phosphoribosyl)-5-amino-4-imidazolecarboxamide. 1-(5'-Phosphoribosyl)-5-amino-4-(N-succinocarboxamide)-imidazole <=> Fumarate + 1-(5'-Phosphoribosyl)-5-amino-4-imidazolecarboxamide (R04559, EC 4.3.2.2). Catalysed by adenylosuccinate lyase: MAALD49_17200.
10) 1-(5'-Phosphoribosyl)-5-amino-4-imidazolecarboxamide => 1-(5'-Phosphoribosyl)-5-formamido-4-imidazolecarboxamide. 10-Formyltetrahydrofolate + 1-(5'-Phosphoribosyl)-5-amino-4-imidazolecarboxamide <=> Tetrahydrofolate + 1-(5'-Phosphoribosyl)-5-formamido-4-imidazolecarboxamide (R04560, EC 2.1.2.3). Catalysed by phosphoribosylaminoimidazolecarboxamide formyltransferase / IMP cyclohydrolase: purH (MAALD49_34260).
11) 1-(5'-Phosphoribosyl)-5-formamido-4-imidazolecarboxamide <=> IMP. IMP + H2O <=> 1-(5'-Phosphoribosyl)-5-formamido-4-imidazolecarboxamide (R01127, EC 3.5.4.10). Catalysed by phosphoribosylaminoimidazolecarboxamide formyltransferase / IMP cyclohydrolase: purH.

Guanine ribonucleotide biosynthesis, IMP => GDP,GTP (module M00050, complete in this genome):
1) IMP => Xanthosine 5'-phosphate. IMP + NAD+ + H2O <=> Xanthosine 5'-phosphate + NADH + H+ (R01130, EC 1.1.1.205). Catalysed by IMP dehydrogenase: guaB (MAALD49_17570).
2) Xanthosine 5'-phosphate => GMP. ATP + Xanthosine 5'-phosphate + Ammonia <=> AMP + Diphosphate + GMP (R01230, EC 6.3.5.2). Catalysed by GMP synthase (glutamine-hydrolysing): guaA (MAALD49_11680), guaA (MAALD49_17580). Alternatively: ATP + Xanthosine 5'-phosphate + L-Glutamine + H2O <=> AMP + Diphosphate + GMP + L-Glutamate (R01231, EC 6.3.5.2). Catalysed by GMP synthase (glutamine-hydrolysing): guaA.
3) GMP <=> GDP. ATP + GMP <=> ADP + GDP (R00332, EC 2.7.4.8). Catalysed by guanylate kinase: gmk (MAALD49_06130).
4) GDP <=> GTP. ATP + GDP <=> ADP + GTP (R00330, EC 2.7.4.6). Catalysed by nucleoside-diphosphate kinase: ndk (MAALD49_22130).

Adenine ribonucleotide biosynthesis, IMP => ADP,ATP (module M00049, complete in this genome):
1) IMP => N6-(1,2-Dicarboxyethyl)-AMP. GTP + IMP + L-Aspartate <=> GDP + Orthophosphate + N6-(1,2-Dicarboxyethyl)-AMP (R01135, EC 6.3.4.4). Catalysed by adenylosuccinate synthase: purA (MAALD49_27410).
2) N6-(1,2-Dicarboxyethyl)-AMP => AMP. N6-(1,2-Dicarboxyethyl)-AMP <=> Fumarate + AMP (R01083, EC 4.3.2.2). Catalysed by adenylosuccinate lyase: MAALD49_17200.
3) AMP <=> ADP. ATP + AMP <=> 2 ADP (R00127, EC 2.7.4.3). Catalysed by adenylate kinase: adk (MAALD49_10770).
4) ADP <=> ATP. ATP + NDP <=> ADP + Nucleoside triphosphate (R00331, EC 2.7.4.6). Catalysed by nucleoside-diphosphate kinase: ndk.

Deoxyribonucleotide biosynthesis, ADP/GDP/CDP/UDP => dATP/dGTP/dCTP/dUTP (module M00053, complete in this genome):
1) ADP => dADP. dADP + Thioredoxin disulfide + H2O <=> Thioredoxin + ADP (R02017, EC 1.17.4.1). Catalysed by ribonucleoside-diphosphate reductase alpha chain: MAALD49_22530, nrdA (MAALD49_38690); ribonucleoside-diphosphate reductase beta chain: nrdB (MAALD49_38680).
2) dADP <=> dATP. ATP + dADP <=> ADP + dATP (R01137, EC 2.7.4.6). Catalysed by nucleoside-diphosphate kinase: ndk.
3) New starting compound: GDP => dGDP. dGDP + Thioredoxin disulfide + H2O <=> GDP + Thioredoxin (R02019, EC 1.17.4.1). Catalysed by ribonucleoside-diphosphate reductase alpha chain: MAALD49_22530, nrdA; ribonucleoside-diphosphate reductase beta chain: nrdB.
4) dGDP <=> dGTP. ATP + dGDP <=> ADP + dGTP (R01857, EC 2.7.4.6). Catalysed by nucleoside-diphosphate kinase: ndk.
5) New starting compound: CDP => dCDP. dCDP + Thioredoxin disulfide + H2O <=> Thioredoxin + CDP (R02024, EC 1.17.4.1). Catalysed by ribonucleoside-diphosphate reductase alpha chain: MAALD49_22530, nrdA; ribonucleoside-diphosphate reductase beta chain: nrdB.
6) dCDP => dCTP. ATP + dCDP <=> ADP + dCTP (R02326, EC 2.7.4.6). Catalysed by nucleoside-diphosphate kinase: ndk.
7) New starting compound: UDP => dUDP. dUDP + Thioredoxin disulfide + H2O <=> Thioredoxin + UDP (R02018, EC 1.17.4.1). Catalysed by ribonucleoside-diphosphate reductase alpha chain: MAALD49_22530, nrdA; ribonucleoside-diphosphate reductase beta chain: nrdB.
8) dUDP => dUTP. ATP + dUDP <=> ADP + dUTP (R02331, EC 2.7.4.6). Catalysed by nucleoside-diphosphate kinase: ndk.

Adenine ribonucleotide degradation, AMP => Urate (module M00958, partly present):
1) AMP => IMP. Reaction R00181. No gene is listed for this step.
2) IMP => Inosine. IMP + H2O <=> Inosine + Orthophosphate (R01126, EC 3.1.3.5, 3.1.3.-). Catalysed by 5'-nucleotidase: MAALD49_40600; 5'/3'-nucleotidase: surE (MAALD49_23980); 5'-nucleotidase / UDP-sugar diphosphatase: MAALD49_03060; GMP/IMP 5'-nucleotidase: MAALD49_37310.
3) From the substrate of step 1: AMP => Adenosine. AMP + H2O <=> Adenosine + Orthophosphate (R00183, EC 3.1.3.5). Catalysed by 5'-nucleotidase: MAALD49_40600; 5'/3'-nucleotidase: surE; 5'-nucleotidase / UDP-sugar diphosphatase: MAALD49_03060.
4) Adenosine => Inosine. Adenosine + H2O <=> Inosine + Ammonia (R01560, EC 3.5.4.4). Catalysed by purine-nucleoside/S-methyl-5'-thioadenosine phosphorylase / adenosine deaminase: yfiH (MAALD49_08620).
5) Inosine <=> Hypoxanthine. Inosine + Orthophosphate <=> Hypoxanthine + alpha-D-Ribose 1-phosphate (R01863, EC 2.4.2.1). Catalysed by purine-nucleoside/S-methyl-5'-thioadenosine phosphorylase / adenosine deaminase: yfiH; purine/pyrimidine-nucleoside phosphorylase: MAALD49_26510.
6) Hypoxanthine => Xanthine. Reaction R01768 or R01769. No gene is listed for this step.
7) Xanthine => Urate. Reaction R02103 or R02107. No gene is listed for this step.

Guanine ribonucleotide degradation, GMP => Urate (module M00959, partly present):
1) GMP => Guanosine. GMP + H2O <=> Guanosine + Orthophosphate (R01227, EC 3.1.3.5, 3.1.3.-). Catalysed by 5'-nucleotidase: MAALD49_40600; 5'/3'-nucleotidase: surE; 5'-nucleotidase / UDP-sugar diphosphatase: MAALD49_03060; GMP/IMP 5'-nucleotidase: MAALD49_37310.
2) Guanosine <=> Guanine. Guanosine + Orthophosphate <=> Guanine + alpha-D-Ribose 1-phosphate (R02147, EC 2.4.2.1). Catalysed by purine-nucleoside/S-methyl-5'-thioadenosine phosphorylase / adenosine deaminase: yfiH; purine/pyrimidine-nucleoside phosphorylase: MAALD49_26510.
3) Guanine => Xanthine. Reaction R01676. No gene is listed for this step.
4) Xanthine => Urate. Reaction R02103 or R02107. No gene is listed for this step.

Further reactions:
  D-Ribose 5-phosphate => 5-Phospho-alpha-D-ribose 1-diphosphate. ATP + D-Ribose 5-phosphate <=> AMP + 5-Phospho-alpha-D-ribose 1-diphosphate (R01049, EC 2.7.6.1). Catalysed by ribose-phosphate pyrophosphokinase: prs (MAALD49_09780).
  1-(5'-Phosphoribosyl)-5-amino-4-imidazolecarboxamide <=> 5-Amino-4-imidazolecarboxyamide. 1-(5'-Phosphoribosyl)-5-amino-4-imidazolecarboxamide + Diphosphate <=> 5-Amino-4-imidazolecarboxyamide + 5-Phospho-alpha-D-ribose 1-diphosphate (R04378, EC 2.4.2.7). Catalysed by adenine phosphoribosyltransferase: apt (MAALD49_27910).
  AMP => Adenine. AMP + H2O <=> Adenine + D-Ribose 5-phosphate (R00182, EC 3.2.2.4). Catalysed by pyrimidine/purine-5'-nucleotide nucleosidase: MAALD49_36320.
  Hypoxanthine => IMP. IMP + Diphosphate <=> Hypoxanthine + 5-Phospho-alpha-D-ribose 1-diphosphate (R01132, EC 2.4.2.8). Catalysed by hypoxanthine phosphoribosyltransferase: MAALD49_35750.
  dAMP <=> dADP. ATP + dAMP <=> ADP + dADP (R01547, EC 2.7.4.3). Catalysed by adenylate kinase: adk.
  dAMP <=> Deoxyadenosine. dAMP + H2O <=> Deoxyadenosine + Orthophosphate (R02088, EC 3.1.3.5, 3.1.3.89). Catalysed by 5'-nucleotidase: MAALD49_40600; 5'/3'-nucleotidase: surE; 5'-deoxynucleotidase: MAALD49_01540; 5'-nucleotidase / UDP-sugar diphosphatase: MAALD49_03060.
  AMP <=> Adenine. AMP + Diphosphate <=> Adenine + 5-Phospho-alpha-D-ribose 1-diphosphate (R00190, EC 2.4.2.7). Catalysed by adenine phosphoribosyltransferase: apt.
  Adenosine <=> Adenine. Adenosine + Orthophosphate <=> Adenine + alpha-D-Ribose 1-phosphate (R01561, EC 2.4.2.1). Catalysed by purine-nucleoside/S-methyl-5'-thioadenosine phosphorylase / adenosine deaminase: yfiH; purine/pyrimidine-nucleoside phosphorylase: MAALD49_26510.
  Xanthine => Xanthosine 5'-phosphate. Xanthosine 5'-phosphate + Diphosphate <=> Xanthine + 5-Phospho-alpha-D-ribose 1-diphosphate (R02142, EC 2.4.2.8). Catalysed by hypoxanthine phosphoribosyltransferase: MAALD49_35750.
  Xanthosine 5'-phosphate => Xanthosine. Xanthosine 5'-phosphate + H2O <=> Xanthosine + Orthophosphate (R02719, EC 3.1.3.5). Catalysed by 5'-nucleotidase: MAALD49_40600; 5'/3'-nucleotidase: surE; 5'-nucleotidase / UDP-sugar diphosphatase: MAALD49_03060.
  Xanthosine <=> Xanthine. Xanthosine + Orthophosphate <=> Xanthine + alpha-D-Ribose 1-phosphate (R02297, EC 2.4.2.1). Catalysed by purine/pyrimidine-nucleoside phosphorylase: MAALD49_26510.
  Carbamoyl phosphate => HCO3- + Ammonia. ATP + Ammonia + HCO3- <=> ADP + Carbamoyl phosphate + H2O (R00150, EC 2.7.2.2). Catalysed by carbamate kinase: MAALD49_04920.
  P1,P4-Bis(5'-adenosyl)tetraphosphate => ADP. P1,P4-Bis(5'-adenosyl)tetraphosphate + H2O <=> 2 ADP (R00125, EC 3.6.1.41). Catalysed by bis(5'-nucleosyl)-tetraphosphatase (symmetrical): apaH (MAALD49_34880).
  ATP => AMP. ATP + H2O <=> AMP + Diphosphate (R00087, EC 3.6.1.9). Catalysed by nucleoside triphosphate diphosphatase: MAALD49_10720.
  ATP => 3',5'-Cyclic AMP. ATP <=> 3',5'-Cyclic AMP + Diphosphate (R00089, EC 4.6.1.1). Catalysed by adenylate cyclase: cyaB (MAALD49_22370); adenylate cyclase, class 1: cyaA (MAALD49_05550).
  3',5'-Cyclic AMP => AMP. 3',5'-Cyclic AMP + H2O <=> AMP (R00191, EC 3.1.4.53). Catalysed by 3',5'-cyclic-AMP phosphodiesterase: cpdA (MAALD49_07920).
  ATP => dATP. ATP + Formate <=> dATP + CO2 + H2O (R11634, EC 1.1.98.6). Catalysed by ribonucleoside-triphosphate reductase (formate): MAALD49_31060.
  Guanine => GMP. GMP + Diphosphate <=> Guanine + 5-Phospho-alpha-D-ribose 1-diphosphate (R01229, EC 2.4.2.8). Catalysed by hypoxanthine phosphoribosyltransferase: MAALD49_35750.
  dGTP => dGMP. dGTP + H2O <=> dGMP + Diphosphate (R01855, EC 3.6.1.-). Catalysed by XTP/dITP diphosphohydrolase: MAALD49_05910.
  dGMP <=> Deoxyguanosine. dGMP + H2O <=> Deoxyguanosine + Orthophosphate (R01968, EC 3.1.3.5, 3.1.3.89). Catalysed by 5'-nucleotidase: MAALD49_40600; 5'/3'-nucleotidase: surE; 5'-deoxynucleotidase: MAALD49_01540; 5'-nucleotidase / UDP-sugar diphosphatase: MAALD49_03060.
  dGMP <=> dGDP. ATP + dGMP <=> ADP + dGDP (R02090, EC 2.7.4.8). Catalysed by guanylate kinase: gmk.
  N6-Succino-2-amino-2'-deoxyadenylate => dZMP. N6-Succino-2-amino-2'-deoxyadenylate <=> dZMP + Fumarate (R12851, EC 4.3.2.2). Catalysed by adenylosuccinate lyase: MAALD49_17200.
  dZMP => dZDP. dZMP + ATP <=> dZDP + ADP (R12852, EC 2.7.4.8). Catalysed by guanylate kinase: gmk.
  dZDP => dZTP. dZDP + ATP <=> dZTP + ADP (R12853, EC 2.7.4.6). Catalysed by nucleoside-diphosphate kinase: ndk.
  GTP => GMP. GTP + H2O <=> GMP + Diphosphate (R00426, EC 3.6.1.9). Catalysed by nucleoside triphosphate diphosphatase: MAALD49_10720.
  GTP => Guanosine 3'-diphosphate 5'-triphosphate. ATP + GTP <=> AMP + Guanosine 3'-diphosphate 5'-triphosphate (R00429, EC 2.7.6.5). Catalysed by GTP pyrophosphokinase: relA (MAALD49_10710); GTP diphosphokinase / guanosine-3',5'-bis(diphosphate) 3'-diphosphatase: spoT (MAALD49_06150).
  Guanosine 3'-diphosphate 5'-triphosphate <=> Guanosine 3',5'-bis(diphosphate). Guanosine 3'-diphosphate 5'-triphosphate + H2O <=> Guanosine 3',5'-bis(diphosphate) + Orthophosphate (R03409, EC 3.6.1.11, 3.6.1.40). Catalysed by exopolyphosphatase / guanosine-5'-triphosphate,3'-diphosphate pyrophosphatase: ppx (MAALD49_05360).
  Guanosine 3',5'-bis(diphosphate) <=> GDP. Guanosine 3',5'-bis(diphosphate) + H2O <=> GDP + Diphosphate (R00336, EC 3.1.7.2). Catalysed by GTP diphosphokinase / guanosine-3',5'-bis(diphosphate) 3'-diphosphatase: spoT.
  GTP => 3',5'-Cyclic GMP. GTP <=> 3',5'-Cyclic GMP + Diphosphate (R00434, EC 4.6.1.1). Catalysed by adenylate cyclase: cyaB; adenylate cyclase, class 1: cyaA.
  GTP => dGTP. GTP + Formate <=> dGTP + CO2 + H2O (R11633, EC 1.1.98.6). Catalysed by ribonucleoside-triphosphate reductase (formate): MAALD49_31060.
  IDP <=> ITP. ATP + IDP <=> ADP + ITP (R00722, EC 2.7.4.6). Catalysed by nucleoside-diphosphate kinase: ndk.
  ITP => IMP. ITP + H2O <=> IMP + Diphosphate (R00720, EC 3.6.1.66). Catalysed by XTP/dITP diphosphohydrolase: MAALD49_05910; nucleoside triphosphate diphosphatase: MAALD49_10720.
  ADP-ribose => D-Ribose 5-phosphate. ADP-ribose + H2O <=> AMP + D-Ribose 5-phosphate (R01054, EC 3.6.1.13, 3.6.1.-). Catalysed by ADP-ribose diphosphatase: nudF (MAALD49_07900).
  alpha-D-Ribose 1-phosphate <=> D-Ribose 5-phosphate (R01057, EC 5.4.2.2). Catalysed by phosphomannomutase / phosphoglucomutase: MAALD49_35430.
  XTP => Xanthosine 5'-phosphate. XTP + H2O <=> Xanthosine 5'-phosphate + Diphosphate (R02720, EC 3.6.1.66). Catalysed by XTP/dITP diphosphohydrolase: MAALD49_05910.
  dIDP <=> dITP. ATP + dIDP <=> ADP + dITP (R03530, EC 2.7.4.6). Catalysed by nucleoside-diphosphate kinase: ndk.
  dITP => 2'-Deoxyinosine 5'-phosphate. dITP + H2O <=> 2'-Deoxyinosine 5'-phosphate + Diphosphate (R03531, EC 3.6.1.66). Catalysed by XTP/dITP diphosphohydrolase: MAALD49_05910.
  3'-AMP => Adenosine. 3'-AMP + H2O <=> Adenosine + Orthophosphate (R01562, EC 3.1.3.6). Catalysed by 5'/3'-nucleotidase: surE.
  Guanosine 3'-phosphate => Guanosine. Guanosine 3'-phosphate + H2O <=> Guanosine + Orthophosphate (R02148, EC 3.1.3.6). Catalysed by 5'/3'-nucleotidase: surE.
  Sulfate => Adenylyl sulfate. ATP + Sulfate <=> Diphosphate + Adenylyl sulfate (R00529, EC 2.7.7.4). Catalysed by sulfate adenylyltransferase subunit 1: MAALD49_25710, cysNC (MAALD49_27120); sulfate adenylyltransferase subunit 2: cysD (MAALD49_25720), cysD (MAALD49_27110).
  Adenylyl sulfate => 3'-Phosphoadenylyl sulfate. ATP + Adenylyl sulfate <=> ADP + 3'-Phosphoadenylyl sulfate (R00509, EC 2.7.1.25). Catalysed by adenylylsulfate kinase: cysC (MAALD49_25700).

Modules complete in this genome:
  De novo purine biosynthesis, PRPP + glutamine => IMP (M00048)
  Adenine ribonucleotide biosynthesis, IMP => ADP,ATP (M00049)
  Guanine ribonucleotide biosynthesis, IMP => GDP,GTP (M00050)
  Deoxyribonucleotide biosynthesis, ADP/GDP/CDP/UDP => dATP/dGTP/dCTP/dUTP (M00053)
  PRPP biosynthesis, ribose-5P => PRPP (M00005)
